One subsystem of AGORA2 Coprococcus comes ERR1204042, a genome-scale metabolic model of Coprococcus comes ERR1204042, version 2.01: 4 reactions and 3 genes.

1. Adenine Phosphoribosyltransferase, EC 2.4.2.7, 2.4.2.8
   Adenine + 5-Phospho-alpha-D-ribose 1-diphosphate -> AMP + Diphosphate  (cytosol)
   Genes: ERR1204042.contigs.RAST.CDS.2372

2. Guanine Phosphoribosyltransferase, EC 2.4.2.22, 2.4.2.7, 2.4.2.8
   Guanine + 5-Phospho-alpha-D-ribose 1-diphosphate -> GMP + Diphosphate  (cytosol)
   Genes: ERR1204042.contigs.RAST.CDS.919

3. Hypoxanthine Phosphoribosyltransferase (Hypoxanthine), EC 2.4.2.8
   Hypoxanthine + 5-Phospho-alpha-D-ribose 1-diphosphate -> IMP + Diphosphate  (cytosol)
   Genes: ERR1204042.contigs.RAST.CDS.919

4. uracil phosphoribosyltransferase, EC 2.4.2.9
   5-Phospho-alpha-D-ribose 1-diphosphate + uracil -> Diphosphate + UMP  (cytosol)
   Genes: ERR1204042.contigs.RAST.CDS.1281 and unknown gene

Genes: ERR1204042.contigs.RAST.CDS.2372, ERR1204042.contigs.RAST.CDS.919, ERR1204042.contigs.RAST.CDS.1281

Subsystem: Nucleotide salvage pathway